# Nucleotide excision repair - Lysinibacillus louembei
KEGG pathway llb03420
Organism: Lysinibacillus louembei (Prokaryotes > Bacteria > Bacilli > Lysinibacillus)
Derived from the reference map by orthology, which does not show that the pathway is active here.
Class: Genetic Information Processing > Replication and repair

Nucleotide excision repair (NER) is a mechanism to recognize and repair bulky DNA damage caused by compounds, environmental carcinogens, and exposure to UV-light. In humans hereditary defects in the NER pathway are linked to at least three diseases: xeroderma pigmentosum (XP), Cockayne syndrome (CS), and trichothiodystrophy (TTD). The repair of damaged DNA involves at least 30 polypeptides within two different sub-pathways of NER known as transcription-coupled repair (TCR-NER) and global genome repair (GGR-NER). TCR refers to the expedited repair of lesions located in the actively transcribed strand of genes by RNA polymerase II (RNAP II). In GGR-NER the first step of damage recognition involves XPC-hHR23B complex together with XPE complex (in prokaryotes, uvrAB complex). The following steps of GGR-NER and TCR-NER are similar.

Genes:
* mfd (R6U77_04415): transcription-repair coupling factor [K03723; EC 5.6.2.4]
* uvrA (R6U77_01370): excinuclease ABC subunit UvrA [K03701]
* uvrB (R6U77_01375): excinuclease ABC subunit UvrB [K03702]
* uvrC (R6U77_12625): excinuclease ABC subunit UvrC [K03703]
* helD (R6U77_03040): RNA polymerase recycling motor HelD [K03657; EC 5.6.2.4]
* helD (R6U77_05430): RNA polymerase recycling motor HelD [K03657; EC 5.6.2.4]
* pcrA (R6U77_08445): DNA helicase PcrA [K03657; EC 5.6.2.4]
* polA (R6U77_12250): DNA polymerase I [K02335; EC 2.7.7.7]
* ligA (R6U77_08450): NAD-dependent DNA ligase LigA [K01972; EC 6.5.1.2]
